A KEGG organism pathway
Organism: Opacimonas immobilis (Prokaryotes > Bacteria > other Gammaproteobacteria > Opacimonas)
Projected from a reference pathway through KEGG orthologs, so not all of it need apply to this organism.
Only part of this genome's gene assignments is listed here.

## Reactions
* Phenylpyruvate <=> L-Phenylalanine. L-Phenylalanine + 2-Oxoglutarate <=> Phenylpyruvate + L-Glutamate (R00694, EC 2.6.1.9). Catalysed by histidinol-phosphate aminotransferase: hisC (ACM613_11235).

This pathway is Phenylalanine metabolism - Opacimonas immobilis.
KEGG pathway oim00360
Class: Metabolism > Amino acid metabolism
